Organism: Solanum lycopersicum
Source: MapMan bin assignment (PLAZA 5.0)

Genes assigned to this bin (1):
- LOC101260611 (sec-independent protein translocase protein TATB, chloroplastic)

MapMan bin: Photosynthesis > photophosphorylation > photosystem II > assembly > assembly factor (HCF106)
Identifier: 1.1.1.3.4
Parent bin: Photosynthesis > photophosphorylation > photosystem II > assembly
